Carbon fixation in photosynthetic organisms - Agrilutibacter solisilvae
KEGG pathway lsf00710
Organism: Agrilutibacter solisilvae (Prokaryotes > Bacteria > other Gammaproteobacteria > Agrilutibacter)
The steps and any description are KEGG's general ones. This genome's genes are matched to them by orthology.
Only part of this genome's gene assignments is listed here.
Class: Metabolism > Energy metabolism

Reactions:
- 3-Phospho-D-glyceroyl phosphate => D-Glyceraldehyde 3-phosphate. D-Glyceraldehyde 3-phosphate + Orthophosphate + NAD+ <=> 3-Phospho-D-glyceroyl phosphate + NADH + H+ (R01061, EC 1.2.1.12). Catalysed by glyceraldehyde 3-phosphate dehydrogenase (phosphorylating): gap (I8J32_001395).
- D-Glyceraldehyde 3-phosphate + Glycerone phosphate => D-Fructose 1,6-bisphosphate. D-Fructose 1,6-bisphosphate <=> Glycerone phosphate + D-Glyceraldehyde 3-phosphate (R01068, EC 4.1.2.13). Catalysed by fructose-bisphosphate aldolase, class I: I8J32_001350.
- D-Fructose 6-phosphate + D-Glyceraldehyde 3-phosphate <=> D-Erythrose 4-phosphate + D-Xylulose 5-phosphate (R01067, EC 2.2.1.1). Catalysed by transketolase: tkt (I8J32_001430).
- D-Erythrose 4-phosphate + Glycerone phosphate => Sedoheptulose 1,7-bisphosphate. Sedoheptulose 1,7-bisphosphate <=> Glycerone phosphate + D-Erythrose 4-phosphate (R01829, EC 4.1.2.13). Catalysed by fructose-bisphosphate aldolase, class I: I8J32_001350.
- D-Erythrose 4-phosphate + D-Fructose 6-phosphate => Sedoheptulose 7-phosphate + D-Glyceraldehyde 3-phosphate. Sedoheptulose 7-phosphate + D-Glyceraldehyde 3-phosphate <=> D-Erythrose 4-phosphate + D-Fructose 6-phosphate (R08575, EC 2.2.1.2). Catalysed by transaldolase: tal (I8J32_005690).
- Sedoheptulose 7-phosphate + D-Glyceraldehyde 3-phosphate <=> D-Ribose 5-phosphate + D-Xylulose 5-phosphate (R01641, EC 2.2.1.1). Catalysed by transketolase: tkt.
- D-Ribose 5-phosphate <=> D-Ribulose 5-phosphate (R01056, EC 5.3.1.6). Catalysed by ribose 5-phosphate isomerase A: rpiA (I8J32_006655).
- Phosphoenolpyruvate => Oxaloacetate. Orthophosphate + Oxaloacetate <=> H2O + Phosphoenolpyruvate + CO2 (R00345, EC 4.1.1.31). Catalysed by phosphoenolpyruvate carboxylase: ppc (I8J32_003360).
